One subsystem of Gut microbiome atlas model msp_1312, a genome-scale metabolic model of unclassified Oscillibacter (metagenomic species pangenome msp_1312): 3 reactions.
The model file names no subsystems; reactions are grouped by the subsystem or pathway that their identifiers have in BiGG, VMH, KEGG or MetaCyc, so a group may be only a fragment of its pathway.

reaction | equation | compartment | EC | gene rule | PMID
3-Carboxy-3-hydroxy-4-methylpentanoate 3-methyl-2-oxobutanoate-lyase | H2O + Acetyl-CoA + 3-Methyl-2-oxobutanoate => CoA + H+ + 2-Isopropylmalate | cytosol | 2.3.3.13, 4.1.3.12 | - | -
(R)-2,3-Dihydroxy-3-methylpentanoate hydro-lyase | 2,3-Dihydroxy-3-methylvalerate => H2O + 3MOP | cytosol | 4.2.1.9 | - | -
2-aceto-2-hydroxybutanoate synthase | Pyruvate + H+ + 2-Oxobutyrate => CO2 + 2-Aceto-2-hydroxybutanoate | cytosol | 4.1.3.18 | - | -

Subsystem: Valine, leucine and isoleucine biosynthesis